# Polyketide sugar unit biosynthesis - Microbacterium oleivorans
KEGG pathway moo00523
Organism: Microbacterium oleivorans (Prokaryotes > Bacteria > Actinomycetota > Microbacterium)
Projected from a reference pathway through KEGG orthologs, so not all of it need apply to this organism.
Class: Metabolism > Metabolism of terpenoids and polyketides

dTDP-L-Rha biosynthesis, Glc-1P => dTDP-L-Rha (module M00793, complete in this genome)
Step 1: D-Glucose 1-phosphate => dTDP-glucose. dTTP + D-Glucose 1-phosphate <=> Diphosphate + dTDP-glucose (R02328, EC 2.7.7.24). Catalysed by glucose-1-phosphate thymidylyltransferase: rmlA (BWL13_02445).
Step 2: dTDP-glucose => dTDP-4-oxo-6-deoxy-D-glucose. dTDP-glucose <=> dTDP-4-oxo-6-deoxy-D-glucose + H2O (R06513, EC 4.2.1.46). Catalysed by dTDP-glucose 4,6-dehydratase: rmlB (BWL13_02444).
Step 3: dTDP-4-oxo-6-deoxy-D-glucose <=> dTDP-4-dehydro-beta-L-rhamnose (R06514, EC 5.1.3.13). Catalysed by dTDP-4-dehydrorhamnose 3,5-epimerase/reductase: rfbC (BWL13_02443).
Step 4: dTDP-4-dehydro-beta-L-rhamnose => dTDP-L-rhamnose. dTDP-L-rhamnose + NADP+ <=> dTDP-4-dehydro-beta-L-rhamnose + NADPH + H+ (R02777, EC 1.1.1.133). Catalysed by dTDP-4-dehydrorhamnose 3,5-epimerase/reductase: rfbC.

Modules complete in this genome
* dTDP-L-Rha biosynthesis, Glc-1P => dTDP-L-Rha (M00793)
